Cholesterol biosynthesis in Nipponia nippon

Class: Steroid biosynthesis. Proteins placed by automatic annotation (unreviewed entries).

Member: Delta(14)-sterol reductase (EC 1.3.1.70). Genes: Y956_13350 (A0A091VQP7)
  4,4-dimethyl-5alpha-cholesta-8,24-dien-3beta-ol + NADP(+) = 4,4-dimethyl-5alpha-cholesta-8,14,24-trien-3beta-ol + NADPH + H(+) [RHEA:18561]
  5alpha-cholest-8,14-dien-3beta-ol + NADPH + H(+) = 5alpha-cholest-8-en-3beta-ol + NADP(+) [RHEA:46456]
  4,4-dimethyl-8,14-cholestadien-3beta-ol + NADPH + H(+) = 4,4-dimethyl-5alpha-cholest-8-en-3beta-ol + NADP(+) [RHEA:46812]
Member: 7-dehydrocholesterol reductase (EC 1.3.1.21). Genes: Y956_04500 (A0A091UTW8)
  cholesterol + NADP(+) = 7-dehydrocholesterol + NADPH + H(+) [RHEA:23984]
  7-dehydrodesmosterol + NADPH + H(+) = desmosterol + NADP(+) [RHEA:46740]
